ADP-L-glycero-beta-D-manno-heptose biosynthesis in Zooshikella ganghwensis

Class: Nucleotide-sugar biosynthesis. Proteins placed by automatic annotation (unreviewed entries).

Sub-pathway: ADP-L-glycero-beta-D-manno-heptose from D-glycero-beta-D-manno-heptose 7-phosphate
Step 1 of 4: D-glycero-beta-D-manno-heptose-7-phosphate kinase (EC 2.7.1.167); D-glycero-beta-D-manno-heptose 1-phosphate adenylyltransferase (EC 2.7.7.70). Genes: hldE (B9G39_02910, A0A4P9VH39)
  D-glycero-beta-D-manno-heptose 7-phosphate + ATP = D-glycero-beta-D-manno-heptose 1,7-bisphosphate + ADP + H(+) [RHEA:27473]
  D-glycero-beta-D-manno-heptose 1-phosphate + ATP + H(+) = ADP-D-glycero-beta-D-manno-heptose + diphosphate [RHEA:27465]
